Transport, Outer Membrane in Microbacterium esteraromaticum B Mb 05 01
Subsystem of EMBL GEMs Microbacterium esteraromaticum B Mb 05 01, a genome-scale metabolic model of Microbacterium esteraromaticum B Mb 05 01. It holds 9 reactions and 1 gene.
The model file names no subsystems; reactions are grouped by the subsystem or pathway that their identifiers have in BiGG, VMH, KEGG or MetaCyc, so a group may be only a fragment of its pathway.

- Adenosine [extracellular space] ⇌ Adenosine [periplasm]. Adenosine transport via diffusion (extracellular to periplasm), no gene assigned.
- Arsenate [extracellular space] ⇌ Arsenate [periplasm]. Arsenate transporter (extracellular to periplasm), no gene assigned.
- Deoxyadenosine [extracellular space] ⇌ Deoxyadenosine [periplasm]. Deoxyadenosine transport via diffusion (extracellular to periplasm), no gene assigned.
- 4-Hydroxyphenylacetate [extracellular space] ⇌ 4-Hydroxyphenylacetate [periplasm]. 4-hydroxyphenylacetate transport via diffusion (extracellular to periplasm), encoded by WP_087131496.1.
- Inosine [extracellular space] ⇌ Inosine [periplasm]. Inosine transport via diffusion (extracellular to periplasm), no gene assigned.
- Octadecenoate (n-C18:1) [extracellular space] → Octadecenoate (n-C18:1) [periplasm]. Octadecenoate (n-C18:1) transport via facilitated irreversible diffusion (extracellular to periplasm), no gene assigned.
- Protoheme [periplasm] → Protoheme [extracellular space]. Protoheme transport irreversible out via diffusion (periplasm to extracellular), no gene assigned.
- H+ [periplasm] + Salmochelin-S4-Fe-III [extracellular space] → H+ [cytosol] + Salmochelin-S4-Fe-III [periplasm]. Salmochelin S4 Fe III transport via ton system extracellular, no gene assigned.
- Uridine [extracellular space] ⇌ Uridine [periplasm]. Uridine transport via diffusion (extracellular to periplasm), no gene assigned.